# Sulfur metabolism - Ferroglobus placidus
KEGG pathway fpl00920
Organism: Ferroglobus placidus (Prokaryotes > Archaea > Methanobacteriota > Ferroglobus)
Genes are placed on KEGG's reference pathway by orthology. The organism may not use every step.
Class: Metabolism > Energy metabolism

## Assimilatory sulfate reduction, sulfate => H2S (module M00176, partly present)
1) Sulfate <=> Adenylyl sulfate. ATP + Sulfate <=> Diphosphate + Adenylyl sulfate (R00529, EC 2.7.7.4). Catalysed by sulfate adenylyltransferase: Ferp_2216, Ferp_2432.
2) Adenylyl sulfate => 3'-Phosphoadenylyl sulfate. ATP + Adenylyl sulfate <=> ADP + 3'-Phosphoadenylyl sulfate (R00509, EC 2.7.1.25). Catalysed by adenylylsulfate kinase: Ferp_2429.
3) 3'-Phosphoadenylyl sulfate => Sulfite. Reaction R02021. No gene is listed for this step.
4) Sulfite <=> Hydrogen sulfide. Hydrogen sulfide + 6 Oxidized ferredoxin + 3 H2O <=> Sulfite + 6 Reduced ferredoxin + 6 H+ (R00859, EC 1.8.7.1). Catalysed by sulfite reductase (ferredoxin): Ferp_2220.

## Dissimilatory sulfate reduction, sulfate => H2S (module M00596, partly present)
1) Sulfate <=> Adenylyl sulfate. Reaction R00529 (Ferp_2216, Ferp_2432), as in step 1 of module M00176.
2) Adenylyl sulfate <=> Sulfite. AMP + Sulfite + FAD <=> Adenylyl sulfate + FADH2 (R08553, EC 1.8.99.2). Catalysed by adenylylsulfate reductase, subunit A: Ferp_2218; adenylylsulfate reductase, subunit B: Ferp_2217.
3) Sulfite <=> Protein-trisulfide. Reaction R00861. No gene is listed for this step.
4) Protein-trisulfide <=> Hydrogen sulfide. Hydrogen sulfide + Protein dithiol + 2 p-Benzoquinone <=> Protein-trisulfide + 2 Hydroquinone (R13227, EC 1.8.5.10). Catalysed by [DsrC]-trisulfide reductase subunit M: Ferp_1088.

## Further reactions
* Hydrogen sulfide => Polysulfide. n Hydrogen sulfide + n Quinone <=> Polysulfide + n Hydroquinone (R10152, EC 1.8.5.4). Catalysed by sulfide:quinone oxidoreductase: Ferp_2459.
* Dimethyl sulfoxide => Dimethyl sulfide. Dimethyl sulfide + Menaquinone + H2O <=> Dimethyl sulfoxide + Menaquinol (R09501, EC 1.8.5.3). Catalysed by dimethyl sulfoxide reductase iron-sulfur subunit: Ferp_0123; dimethyl sulfoxide reductase membrane subunit: Ferp_0122; anaerobic dimethyl sulfoxide reductase subunit A: Ferp_0124.
* Tetrathionate => Thiosulfate. Tetrathionate + 2 e- <=> 2 Thiosulfate (R10150). Catalysed by tetrathionate reductase subunit B: Ferp_1268.
* Sulfur => Hydrogen sulfide. Hydrogen sulfide + NAD+ <=> Sulfur + NADH + H+ (R10419, EC 1.8.1.18). Catalysed by CoA-dependent NAD(P)H sulfur oxidoreductase: Ferp_0243, Ferp_1513.
* Sulfur => Hydrogen sulfide. Hydrogen sulfide + NADP+ <=> Sulfur + NADPH + H+ (R10438, EC 1.8.1.18). Catalysed by CoA-dependent NAD(P)H sulfur oxidoreductase: Ferp_0243, Ferp_1513.

## Other genes on the map
* Ferp_1750: NMT1/THI5 like domain protein [K15553]
* Ferp_1751: binding-protein-dependent transport systems inner membrane component [K15554]
* Ferp_1752: ABC transporter related protein [K15555; EC 7.6.2.14]

## Modules complete in this genome
* Sulfur reduction, sulfur => sulfide (M00986)
